Butanoate metabolism - Chitinophaga agri
KEGG pathway chih00650
Organism: Chitinophaga agri (Prokaryotes > Bacteria > Bacteroidota > Chitinophaga)
The steps and any description are KEGG's general ones. This genome's genes are matched to them by orthology.
Class: Metabolism > Carbohydrate metabolism

Reactions
Acetyl-CoA <=> Acetoacetyl-CoA. 2 Acetyl-CoA <=> CoA + Acetoacetyl-CoA (R00238, EC 2.3.1.9). Catalysed by acetyl-CoA C-acetyltransferase: GWR21_11715.
(S)-3-Hydroxy-3-methylglutaryl-CoA => Acetoacetate + Acetyl-CoA. (S)-3-Hydroxy-3-methylglutaryl-CoA <=> Acetyl-CoA + Acetoacetate (R01360, EC 4.1.3.4). Catalysed by hydroxymethylglutaryl-CoA lyase: GWR21_29230.
Succinate semialdehyde => Succinate. Succinate semialdehyde + NAD+ + H2O <=> Succinate + NADH + H+ (R00713, EC 1.2.1.16). Catalysed by succinate-semialdehyde dehydrogenase / glutarate-semialdehyde dehydrogenase: GWR21_26850.
Succinate semialdehyde => Succinate. Succinate semialdehyde + NADP+ + H2O <=> Succinate + NADPH + H+ (R00714, EC 1.2.1.16, 1.2.1.79). Catalysed by succinate-semialdehyde dehydrogenase / glutarate-semialdehyde dehydrogenase: GWR21_26850.
Propan-2-ol <=> Acetone. Propan-2-ol + NAD+ <=> Acetone + NADH + H+ (R10703, EC 1.1.1.-). Catalysed by alcohol dehydrogenase: GWR21_00630.
Succinate <=> Fumarate. Quinone + Succinate <=> Hydroquinone + Fumarate (R02164, EC 1.3.5.1). Catalysed by succinate dehydrogenase flavoprotein subunit: GWR21_12140; succinate dehydrogenase iron-sulfur subunit: GWR21_12135; succinate dehydrogenase cytochrome b subunit: GWR21_12145.
Pyruvate => (S)-2-Acetolactate. (S)-2-Acetolactate + CO2 <=> 2 Pyruvate (R00226, EC 2.2.1.6). Catalysed by acetolactate synthase I/II/III large subunit: ilvB (GWR21_25020); acetolactate synthase I/III small subunit: ilvN (GWR21_25025).
Pyruvate => Acetyl-CoA. 2 Reduced ferredoxin + Acetyl-CoA + CO2 + 2 H+ <=> 2 Oxidized ferredoxin + Pyruvate + CoA (R01196, EC 1.2.7.11). Catalysed by 2-oxoglutarate/2-oxoacid ferredoxin oxidoreductase subunit alpha: GWR21_21345; 2-oxoglutarate/2-oxoacid ferredoxin oxidoreductase subunit beta: GWR21_20720.
Crotonoyl-CoA <=> (S)-3-Hydroxybutanoyl-CoA. (S)-3-Hydroxybutanoyl-CoA <=> Crotonoyl-CoA + H2O (R03026, EC 4.2.1.150, 4.2.1.17). Catalysed by enoyl-CoA hydratase: GWR21_11250; short-chain-enoyl-CoA hydratase: GWR21_16975.
(S)-3-Hydroxybutanoyl-CoA <=> Acetoacetyl-CoA. (S)-3-Hydroxybutanoyl-CoA + NAD+ <=> Acetoacetyl-CoA + NADH + H+ (R01975, EC 1.1.1.35). Catalysed by 3-hydroxyacyl-CoA dehydrogenase: GWR21_14550.
(S)-3-Hydroxybutanoyl-CoA <=> Acetoacetyl-CoA. (S)-3-Hydroxybutanoyl-CoA + NADP+ <=> Acetoacetyl-CoA + NADPH + H+ (R01976, EC 1.1.1.157). Catalysed by 3-hydroxybutyryl-CoA dehydrogenase: GWR21_19070, GWR21_20280, GWR21_26390.

Other genes on the map
GWR21_14140: CoA transferase subunit
GWR21_14135: CoA transferase subunit
